not assigned (part 1 of 2)
Galdieria sulphuraria, MapMan bin assignment (Mercator4 X4, Ensembl Plants 39)

Identifier: 35
Child terms with annotated genes: not assigned > annotated (734); not assigned > not annotated (3382)

not assigned > annotated (734):
Gasu_04260, Gasu_63500, Gasu_35260, Gasu_54310, Gasu_58940, Gasu_09180, Gasu_13320, Gasu_49390, Gasu_17970, Gasu_14980, Gasu_08260, Gasu_56890, Gasu_28140, Gasu_21970, Gasu_01380, Gasu_43490, Gasu_02110, Gasu_17670, Gasu_18160, Gasu_40490, Gasu_05540, Gasu_33960, Gasu_18580, Gasu_63100, Gasu_05260,
Gasu_21390, Gasu_54800, Gasu_08690, Gasu_02100, Gasu_06930, Gasu_07520, Gasu_08450, Gasu_28720, Gasu_53120, Gasu_33240, Gasu_21590, Gasu_46920, Gasu_60470, Gasu_13330, Gasu_53210, Gasu_09450, Gasu_01090, Gasu_52190, Gasu_27240, Gasu_22880, Gasu_29590, Gasu_08620, Gasu_06770, Gasu_43440, Gasu_52240,
Gasu_49410, Gasu_44210, Gasu_51270, Gasu_59600, Gasu_13710, Gasu_54260, Gasu_64040, Gasu_49670, Gasu_23610, Gasu_58050, Gasu_10550, Gasu_43160, Gasu_20060, Gasu_64060, Gasu_05440, Gasu_46330, Gasu_09280, Gasu_63210, Gasu_41590, Gasu_34120, Gasu_24150, Gasu_02060, Gasu_56140, Gasu_56440, Gasu_03740,
Gasu_25560, Gasu_20210, Gasu_30930, Gasu_01120, Gasu_46320, Gasu_56070, Gasu_02930, Gasu_28090, Gasu_06190, Gasu_00880, Gasu_17020, Gasu_59330, Gasu_42020, Gasu_42530, Gasu_02810, Gasu_03330, Gasu_26260, Gasu_47600, Gasu_31400, Gasu_19780, Gasu_40390, Gasu_39520, Gasu_12730, Gasu_54860, Gasu_35240,
Gasu_59200, Gasu_37770, Gasu_00530, Gasu_42770, Gasu_20850, Gasu_01150, Gasu_09250, Gasu_19350, Gasu_39990, Gasu_28970, Gasu_30100, Gasu_10990, Gasu_45290, Gasu_24210, Gasu_59880, Gasu_55700, Gasu_29310, Gasu_63910, Gasu_37780, Gasu_43910, Gasu_51240, Gasu_49520, Gasu_00520, Gasu_03630, Gasu_07930,
Gasu_32090, Gasu_52580, Gasu_64760, Gasu_62090, Gasu_61140, Gasu_23470, Gasu_18860, Gasu_54180, Gasu_39280, Gasu_55800, Gasu_49400, Gasu_06890, Gasu_40730, Gasu_26730, Gasu_16890, Gasu_17920, Gasu_17180, Gasu_14030, Gasu_33600, Gasu_14700, Gasu_37220, Gasu_49480, Gasu_36610, Gasu_40940, Gasu_61030,
Gasu_36360, Gasu_02750, Gasu_45210, Gasu_27230, Gasu_35170, Gasu_32410, Gasu_03260, Gasu_14970, Gasu_22850, Gasu_05690, Gasu_54420, Gasu_52200, Gasu_06860, Gasu_28130, Gasu_29680, Gasu_25130, Gasu_65030, Gasu_01730, Gasu_34500, Gasu_11080, Gasu_22920, Gasu_30890, Gasu_53250, Gasu_19810, Gasu_41900,
Gasu_25830, Gasu_25740, Gasu_54730, Gasu_41750, Gasu_32420, Gasu_08770, Gasu_54340, Gasu_10830, Gasu_41930, Gasu_13830, Gasu_39980, Gasu_31820, Gasu_50360, Gasu_22620, Gasu_62360, Gasu_29990, Gasu_42030, Gasu_55880, Gasu_00390, Gasu_59170, Gasu_54920, Gasu_36290, Gasu_07200, Gasu_59530, Gasu_38840,
Gasu_46190, Gasu_19750, Gasu_49700, Gasu_42240, Gasu_51740, Gasu_34610, Gasu_09220, Gasu_17830, Gasu_12530, Gasu_46430, Gasu_44230, Gasu_17540, Gasu_01480, Gasu_38890, Gasu_38270, Gasu_30200, Gasu_11560, Gasu_52080, Gasu_34670, Gasu_20370, Gasu_01750, Gasu_40320, Gasu_05520, Gasu_35750, Gasu_30910,
Gasu_50450, Gasu_54500, Gasu_56710, Gasu_60540, Gasu_07780, Gasu_37740, Gasu_12520, Gasu_48500, Gasu_33840, Gasu_56820, Gasu_46670, Gasu_28490, Gasu_10780, Gasu_38140, Gasu_10890, Gasu_32270, Gasu_27580, Gasu_03990, Gasu_07610, Gasu_40970, Gasu_61210, Gasu_16770, Gasu_24780, Gasu_14640, Gasu_57710,
Gasu_56340, Gasu_48450, Gasu_39780, Gasu_09940, Gasu_14090, Gasu_16130, Gasu_11400, Gasu_13130, Gasu_05120, Gasu_25990, Gasu_05910, Gasu_34630, Gasu_14820, Gasu_31560, Gasu_44090, Gasu_47000, Gasu_07850, Gasu_37410, Gasu_37950, Gasu_08000, Gasu_51910, Gasu_14880, Gasu_14680, Gasu_41120, Gasu_16110,
Gasu_10540, Gasu_05200, Gasu_32820, Gasu_53010, Gasu_41230, Gasu_33070, Gasu_37160, Gasu_59430, Gasu_06430, Gasu_22530, Gasu_12110, Gasu_27260, Gasu_57410, Gasu_48760, Gasu_38090, Gasu_44750, Gasu_43700, Gasu_29830, Gasu_25890, Gasu_02140, Gasu_19770, Gasu_48010, Gasu_59920, Gasu_43370, Gasu_34760,
Gasu_27190, Gasu_16470, Gasu_44620, Gasu_47250, Gasu_43520, Gasu_32580, Gasu_00080, Gasu_27320, Gasu_42070, Gasu_13240, Gasu_53680, Gasu_09740, Gasu_09790, Gasu_29970, Gasu_61880, Gasu_22860, Gasu_01820, Gasu_25820, Gasu_13510, Gasu_01880, Gasu_38390, Gasu_53830, Gasu_16810, Gasu_40660, Gasu_52160,
Gasu_48420, Gasu_17460, Gasu_08880, Gasu_56550, Gasu_55870, Gasu_60660, Gasu_64750, Gasu_27270, Gasu_22730, Gasu_30790, Gasu_27930, Gasu_45890, Gasu_18670, Gasu_34150, Gasu_24160, Gasu_08070, Gasu_41010, Gasu_36080, Gasu_33060, Gasu_16230, Gasu_33880, Gasu_12200, Gasu_34320, Gasu_05780, Gasu_21090,
Gasu_12640, Gasu_46010, Gasu_02580, Gasu_39480, Gasu_39230, Gasu_41290, Gasu_24850, Gasu_23630, Gasu_53660, Gasu_15910, Gasu_29570, Gasu_15850, Gasu_21680, Gasu_64960, Gasu_05060, Gasu_23080, Gasu_30270, Gasu_08820, Gasu_44990, Gasu_61080, Gasu_60790, Gasu_49350, Gasu_65900, Gasu_19490, Gasu_27450,
Gasu_56060, Gasu_27460, Gasu_43880, Gasu_38770, Gasu_48230, Gasu_45970, Gasu_40440, Gasu_14230, Gasu_48510, Gasu_55940, Gasu_03350, Gasu_64510, Gasu_20150, Gasu_65780, Gasu_23660, Gasu_60180, Gasu_25810, Gasu_50980, Gasu_26130, Gasu_00710, Gasu_27120, Gasu_29080, Gasu_11980, Gasu_32480, Gasu_42450,
Gasu_01230, Gasu_33590, Gasu_07300, Gasu_03520, Gasu_60170, Gasu_17910, Gasu_29370, Gasu_66230, Gasu_03780, Gasu_44580, Gasu_15030, Gasu_14660, Gasu_08790, Gasu_05800, Gasu_24960, Gasu_17500, Gasu_38520, Gasu_35440, Gasu_34240, Gasu_27880, Gasu_57720, Gasu_32920, Gasu_02120, Gasu_12440, Gasu_42380,
Gasu_42600, Gasu_62730, Gasu_17740, Gasu_24970, Gasu_18330, Gasu_40790, Gasu_16330, Gasu_25350, Gasu_49000, Gasu_25170, Gasu_44000, Gasu_32840, Gasu_60040, Gasu_32310, Gasu_44530, Gasu_42810, Gasu_64160, Gasu_39440, Gasu_19060, Gasu_20430, Gasu_01870, Gasu_23410, Gasu_65550, Gasu_34960, Gasu_41320,
Gasu_37100, Gasu_25510, Gasu_00180, Gasu_66150, Gasu_48410, Gasu_63220, Gasu_08080, Gasu_37260, Gasu_44870, Gasu_17880, Gasu_29610, Gasu_36990, Gasu_43580, Gasu_17220, Gasu_22030, Gasu_18900, Gasu_44910, Gasu_12560, Gasu_08390, Gasu_34570, Gasu_53920, Gasu_41710, Gasu_50670, Gasu_64630, Gasu_22360,
Gasu_02170, Gasu_25780, Gasu_53780, Gasu_05610, Gasu_10470, Gasu_55470, Gasu_55420, Gasu_08430, Gasu_60050, Gasu_15370, Gasu_39170, Gasu_15930, Gasu_16960, Gasu_33770, Gasu_54110, Gasu_57830, Gasu_15500, Gasu_29950, Gasu_06630, Gasu_07250, Gasu_53280, Gasu_05890, Gasu_03010, Gasu_29180, Gasu_57650,
Gasu_40800, Gasu_30120, Gasu_30610, Gasu_60640, Gasu_24880, Gasu_48190, Gasu_45140, Gasu_16840, Gasu_15890, Gasu_56680, Gasu_18840, Gasu_37330, Gasu_10560, Gasu_21170, Gasu_25190, Gasu_48570, Gasu_27910, Gasu_49750, Gasu_21540, Gasu_56150, Gasu_39820, Gasu_17080, Gasu_36930, Gasu_31320, Gasu_01250,
Gasu_01180, Gasu_43470, Gasu_37830, Gasu_56930, Gasu_26220, Gasu_48630, Gasu_06650, Gasu_56620, Gasu_46170, Gasu_45770, Gasu_05930, Gasu_33980, Gasu_00580, Gasu_01080, Gasu_62660, Gasu_35960, Gasu_19480, Gasu_42490, Gasu_08900, Gasu_37640, Gasu_33080, Gasu_16600, Gasu_37370, Gasu_17820, Gasu_22970,
Gasu_02590, Gasu_17230, Gasu_10490, Gasu_43940, Gasu_01710, Gasu_47170, Gasu_56860, Gasu_32470, Gasu_27280, Gasu_05320, Gasu_08750, Gasu_06570, Gasu_04360, Gasu_24420, Gasu_10790, Gasu_53410, Gasu_02320, Gasu_07170, Gasu_46390, Gasu_43090, Gasu_37810, Gasu_11930, Gasu_26240, Gasu_52670, Gasu_08720,
Gasu_41430, Gasu_60530, Gasu_35850, Gasu_26570, Gasu_50650, Gasu_57930, Gasu_10970, Gasu_04220, Gasu_47180, Gasu_50400, Gasu_63260, Gasu_32450, Gasu_54040, Gasu_41920, Gasu_41840, Gasu_03140, Gasu_62400, Gasu_04010, Gasu_51450, Gasu_13700, Gasu_45530, Gasu_33200, Gasu_40210, Gasu_49030, Gasu_25940,
Gasu_12370, Gasu_59270, Gasu_39750, Gasu_25050, Gasu_37700, Gasu_34300, Gasu_43140, Gasu_61990, Gasu_38550, Gasu_61570, Gasu_42140, Gasu_54220, Gasu_39010, Gasu_50380, Gasu_60060, Gasu_01340, Gasu_48680, Gasu_53180, Gasu_57620, Gasu_42760, Gasu_39650, Gasu_27550, Gasu_41500, Gasu_24300, Gasu_55680,
Gasu_27760, Gasu_27670, Gasu_44390, Gasu_28830, Gasu_53640, Gasu_38190, Gasu_49200, Gasu_45790, Gasu_32220, Gasu_04790, Gasu_09000, Gasu_04760, Gasu_41820, Gasu_42640, Gasu_14570, Gasu_62890, Gasu_60960, Gasu_45900, Gasu_26950, Gasu_60240, Gasu_45810, Gasu_12890, Gasu_43080, Gasu_03500, Gasu_10680,
Gasu_07340, Gasu_21400, Gasu_18690, Gasu_04580, Gasu_01040, Gasu_63070, Gasu_40530, Gasu_25590, Gasu_19100, Gasu_29260, Gasu_32250, Gasu_64190, Gasu_20120, Gasu_05740, Gasu_23810, Gasu_48210, Gasu_45280, Gasu_32140, Gasu_18830, Gasu_64320, Gasu_34780, Gasu_52610, Gasu_48950, Gasu_54650, Gasu_59870,
Gasu_32050, Gasu_35980, Gasu_20550, Gasu_08300, Gasu_23790, Gasu_07320, Gasu_26550, Gasu_46260, Gasu_12930, Gasu_63900, Gasu_55990, Gasu_61750, Gasu_00750, Gasu_60430, Gasu_55810, Gasu_42440, Gasu_02150, Gasu_29230, Gasu_50370, Gasu_20610, Gasu_48910, Gasu_45800, Gasu_08310, Gasu_49610, Gasu_28880,
Gasu_17560, Gasu_39930, Gasu_37180, Gasu_47370, Gasu_21800, Gasu_21200, Gasu_09670, Gasu_64130, Gasu_25920, Gasu_25020, Gasu_29650, Gasu_53320, Gasu_09910, Gasu_46580, Gasu_35510, Gasu_13260, Gasu_39400, Gasu_27130, Gasu_28030, Gasu_03680, Gasu_50340, Gasu_19250, Gasu_45230, Gasu_39890, Gasu_41860,
Gasu_59350, Gasu_42710, Gasu_31840, Gasu_10250, Gasu_42480, Gasu_31460, Gasu_54710, Gasu_54320, Gasu_08930

not assigned > not annotated (3382):
Gasu_00010, Gasu_00020, Gasu_00040, Gasu_00050, Gasu_00070, Gasu_00090, Gasu_00140, Gasu_00150, Gasu_00170, Gasu_00220, Gasu_00230, Gasu_00290, Gasu_00300, Gasu_00310, Gasu_00320, Gasu_00330, Gasu_00340, Gasu_00350, Gasu_00370, Gasu_00380, Gasu_00400, Gasu_00410, Gasu_00420, Gasu_00440, Gasu_00450,
Gasu_00460, Gasu_00470, Gasu_00500, Gasu_00560, Gasu_00570, Gasu_00590, Gasu_00600, Gasu_00610, Gasu_00630, Gasu_00720, Gasu_00760, Gasu_00800, Gasu_00870, Gasu_00900, Gasu_00920, Gasu_00930, Gasu_00940, Gasu_00960, Gasu_00970, Gasu_00980, Gasu_00990, Gasu_01000, Gasu_01020, Gasu_01030, Gasu_01040,
Gasu_01100, Gasu_01130, Gasu_01140, Gasu_01170, Gasu_01190, Gasu_01240, Gasu_01280, Gasu_01290, Gasu_01300, Gasu_01310, Gasu_01320, Gasu_01350, Gasu_01360, Gasu_01370, Gasu_01400, Gasu_01410, Gasu_01420, Gasu_01460, Gasu_01470, Gasu_01490, Gasu_01540, Gasu_01570, Gasu_01580, Gasu_01590, Gasu_01600,
Gasu_01610, Gasu_01620, Gasu_01640, Gasu_01650, Gasu_01660, Gasu_01670, Gasu_01680, Gasu_01700, Gasu_01720, Gasu_01740, Gasu_01770, Gasu_01780, Gasu_01800, Gasu_01830, Gasu_01840, Gasu_01860, Gasu_01900, Gasu_01920, Gasu_01940, Gasu_01950, Gasu_01960, Gasu_01980, Gasu_02000, Gasu_02020, Gasu_02040,
Gasu_02070, Gasu_02080, Gasu_02130, Gasu_02160, Gasu_02190, Gasu_02200, Gasu_02230, Gasu_02240, Gasu_02270, Gasu_02280, Gasu_02290, Gasu_02300, Gasu_02330, Gasu_02350, Gasu_02360, Gasu_02370, Gasu_02380, Gasu_02390, Gasu_02400, Gasu_02410, Gasu_02420, Gasu_02430, Gasu_02450, Gasu_02480, Gasu_02500,
Gasu_02540, Gasu_02570, Gasu_02600, Gasu_02610, Gasu_02620, Gasu_02630, Gasu_02640, Gasu_02650, Gasu_02660, Gasu_02670, Gasu_02680, Gasu_02690, Gasu_02700, Gasu_02710, Gasu_02760, Gasu_02770, Gasu_02790, Gasu_02800, Gasu_02870, Gasu_02890, Gasu_02900, Gasu_02910, Gasu_02920, Gasu_02940, Gasu_02960,
Gasu_02970, Gasu_02990, Gasu_03020, Gasu_03060, Gasu_03090, Gasu_03110, Gasu_03120, Gasu_03130, Gasu_03160, Gasu_03180, Gasu_03190, Gasu_03200, Gasu_03210, Gasu_03230, Gasu_03240, Gasu_03280, Gasu_03290, Gasu_03340, Gasu_03360, Gasu_03370, Gasu_03380, Gasu_03390, Gasu_03400, Gasu_03430, Gasu_03460,
Gasu_03490, Gasu_03540, Gasu_03560, Gasu_03570, Gasu_03590, Gasu_03650, Gasu_03670, Gasu_03690, Gasu_03730, Gasu_03750, Gasu_03760, Gasu_03800, Gasu_03830, Gasu_03840, Gasu_03850, Gasu_03860, Gasu_03870, Gasu_03880, Gasu_03890, Gasu_03920, Gasu_03930, Gasu_03940, Gasu_03950, Gasu_04020, Gasu_04040,
Gasu_04050, Gasu_04060, Gasu_04070, Gasu_04080, Gasu_04110, Gasu_04130, Gasu_04160, Gasu_04170, Gasu_04190, Gasu_04250, Gasu_04310, Gasu_04330, Gasu_04340, Gasu_04350, Gasu_04370, Gasu_04400, Gasu_04420, Gasu_04430, Gasu_04440, Gasu_04480, Gasu_04490, Gasu_04510, Gasu_04520, Gasu_04530, Gasu_04540,
Gasu_04570, Gasu_04590, Gasu_04610, Gasu_04620, Gasu_04630, Gasu_04670, Gasu_04680, Gasu_04690, Gasu_04700, Gasu_04710, Gasu_04720, Gasu_04740, Gasu_04750, Gasu_04770, Gasu_04810, Gasu_04820, Gasu_04840, Gasu_04850, Gasu_04870, Gasu_04880, Gasu_04900, Gasu_04980, Gasu_04990, Gasu_05000, Gasu_05020,
Gasu_05030, Gasu_05040, Gasu_05070, Gasu_05090, Gasu_05110, Gasu_05150, Gasu_05160, Gasu_05190, Gasu_05210, Gasu_05240, Gasu_05250, Gasu_05270, Gasu_05280, Gasu_05290, Gasu_05300, Gasu_05310, Gasu_05340, Gasu_05360, Gasu_05380, Gasu_05390, Gasu_05420, Gasu_05430, Gasu_05460, Gasu_05480, Gasu_05490,
Gasu_05570, Gasu_05580, Gasu_05590, Gasu_05600, Gasu_05660, Gasu_05700, Gasu_05730, Gasu_05790, Gasu_05810, Gasu_05840, Gasu_05880, Gasu_05940, Gasu_05960, Gasu_05970, Gasu_06030, Gasu_06040, Gasu_06050, Gasu_06060, Gasu_06070, Gasu_06080, Gasu_06090, Gasu_06120, Gasu_06130, Gasu_06140, Gasu_06150,
Gasu_06170, Gasu_06200, Gasu_06210, Gasu_06220, Gasu_06230, Gasu_06240, Gasu_06250, Gasu_06260, Gasu_06270, Gasu_06280, Gasu_06290, Gasu_06300, Gasu_06350, Gasu_06360, Gasu_06370, Gasu_06380, Gasu_06400, Gasu_06440, Gasu_06470, Gasu_06530, Gasu_06560, Gasu_06590, Gasu_06600, Gasu_06640, Gasu_06660,
Gasu_06670, Gasu_06680, Gasu_06690, Gasu_06710, Gasu_06730, Gasu_06750, Gasu_06760, Gasu_06780, Gasu_06810, Gasu_06830, Gasu_06850, Gasu_06880, Gasu_06900, Gasu_06910, Gasu_06950, Gasu_06970, Gasu_06980, Gasu_06990, Gasu_07010, Gasu_07020, Gasu_07040, Gasu_07050, Gasu_07060, Gasu_07070, Gasu_07080,
Gasu_07090, Gasu_07110, Gasu_07130, Gasu_07150, Gasu_07160, Gasu_07180, Gasu_07220, Gasu_07270, Gasu_07360, Gasu_07370, Gasu_07400, Gasu_07410, Gasu_07420, Gasu_07430, Gasu_07440, Gasu_07470, Gasu_07490, Gasu_07500, Gasu_07510, Gasu_07550, Gasu_07560, Gasu_07640, Gasu_07650, Gasu_07670, Gasu_07690,
Gasu_07700, Gasu_07710, Gasu_07740, Gasu_07750, Gasu_07760, Gasu_07770, Gasu_07790, Gasu_07800, Gasu_07820, Gasu_07830, Gasu_07860, Gasu_07870, Gasu_07900, Gasu_07920, Gasu_07940, Gasu_07950, Gasu_07960, Gasu_08040, Gasu_08060, Gasu_08100, Gasu_08110, Gasu_08120, Gasu_08140, Gasu_08150, Gasu_08160,
Gasu_08180, Gasu_08190, Gasu_08200, Gasu_08220, Gasu_08240, Gasu_08280, Gasu_08290, Gasu_08330, Gasu_08340, Gasu_08350, Gasu_08360, Gasu_08380, Gasu_08420, Gasu_08460, Gasu_08470, Gasu_08500, Gasu_08510, Gasu_08530, Gasu_08540, Gasu_08560, Gasu_08610, Gasu_08680, Gasu_08710, Gasu_08730, Gasu_08760,
Gasu_08780, Gasu_08800, Gasu_08860, Gasu_08870, Gasu_08890, Gasu_08900, Gasu_08910, Gasu_08950, Gasu_08960, Gasu_08970, Gasu_09010, Gasu_09020, Gasu_09050, Gasu_09060, Gasu_09070, Gasu_09080, Gasu_09090, Gasu_09100, Gasu_09110, Gasu_09120, Gasu_09140, Gasu_09150, Gasu_09160, Gasu_09170, Gasu_09190,
Gasu_09230, Gasu_09240, Gasu_09260, Gasu_09270, Gasu_09340, Gasu_09370, Gasu_09390, Gasu_09460, Gasu_09470, Gasu_09480, Gasu_09500, Gasu_09510, Gasu_09520, Gasu_09540, Gasu_09570, Gasu_09580, Gasu_09600, Gasu_09620, Gasu_09640, Gasu_09650, Gasu_09700, Gasu_09710, Gasu_09720, Gasu_09730, Gasu_09750,
Gasu_09760, Gasu_09780, Gasu_09800, Gasu_09830, Gasu_09850, Gasu_09860, Gasu_09870, Gasu_09890, Gasu_09920, Gasu_09930, Gasu_09950, Gasu_09960, Gasu_09970, Gasu_09980, Gasu_09990, Gasu_10000, Gasu_10020, Gasu_10040, Gasu_10080, Gasu_10090, Gasu_10120, Gasu_10130, Gasu_10150, Gasu_10190, Gasu_10210,
Gasu_10220, Gasu_10240, Gasu_10310, Gasu_10320, Gasu_10330, Gasu_10360, Gasu_10380, Gasu_10390, Gasu_10410, Gasu_10440, Gasu_10480, Gasu_10530, Gasu_10620, Gasu_10630, Gasu_10660, Gasu_10670, Gasu_10690, Gasu_10710, Gasu_10720, Gasu_10740, Gasu_10760, Gasu_10800, Gasu_10820, Gasu_10840, Gasu_10850,
Gasu_10860, Gasu_10870, Gasu_10900, Gasu_10910, Gasu_10940, Gasu_10950, Gasu_11000, Gasu_11030, Gasu_11040, Gasu_11060, Gasu_11070, Gasu_11090, Gasu_11130, Gasu_11140, Gasu_11180, Gasu_11190, Gasu_11220, Gasu_11230, Gasu_11240, Gasu_11260, Gasu_11270, Gasu_11280, Gasu_11300, Gasu_11310, Gasu_11360,
Gasu_11370, Gasu_11410, Gasu_11430, Gasu_11460, Gasu_11480, Gasu_11500, Gasu_11530, Gasu_11540, Gasu_11550, Gasu_11570, Gasu_11620, Gasu_11640, Gasu_11650, Gasu_11660, Gasu_11690, Gasu_11700, Gasu_11710, Gasu_11720, Gasu_11730, Gasu_11740, Gasu_11750, Gasu_11760, Gasu_11770, Gasu_11780, Gasu_11800,
Gasu_11840, Gasu_11850, Gasu_11860, Gasu_11880, Gasu_11890, Gasu_11910, Gasu_11950, Gasu_11960, Gasu_11990, Gasu_12010, Gasu_12020, Gasu_12040, Gasu_12050, Gasu_12060, Gasu_12070, Gasu_12080, Gasu_12090, Gasu_12120, Gasu_12130, Gasu_12140, Gasu_12150, Gasu_12170, Gasu_12180, Gasu_12190, Gasu_12230,
Gasu_12240, Gasu_12250, Gasu_12260, Gasu_12270, Gasu_12310, Gasu_12330, Gasu_12340, Gasu_12350, Gasu_12400, Gasu_12410, Gasu_12430, Gasu_12450, Gasu_12460, Gasu_12470, Gasu_12480, Gasu_12510, Gasu_12540, Gasu_12590, Gasu_12650, Gasu_12660, Gasu_12680, Gasu_12690, Gasu_12750, Gasu_12800, Gasu_12820,
Gasu_12850, Gasu_12910, Gasu_12920, Gasu_12940, Gasu_12960, Gasu_12990, Gasu_13000, Gasu_13010, Gasu_13020, Gasu_13030, Gasu_13040, Gasu_13050, Gasu_13080, Gasu_13100, Gasu_13140, Gasu_13150, Gasu_13160, Gasu_13180, Gasu_13190, Gasu_13200, Gasu_13210, Gasu_13230, Gasu_13280, Gasu_13290, Gasu_13340,
Gasu_13350, Gasu_13370, Gasu_13410, Gasu_13430, Gasu_13480, Gasu_13490, Gasu_13520, Gasu_13550, Gasu_13560, Gasu_13590, Gasu_13620, Gasu_13630, Gasu_13640, Gasu_13650, Gasu_13660, Gasu_13670, Gasu_13680, Gasu_13720, Gasu_13730, Gasu_13740, Gasu_13770, Gasu_13830, Gasu_13840, Gasu_13850, Gasu_13860,
Gasu_13880, Gasu_13890, Gasu_13900, Gasu_13910, Gasu_13920, Gasu_13930, Gasu_13960, Gasu_13980, Gasu_13990, Gasu_14020, Gasu_14040, Gasu_14050, Gasu_14060, Gasu_14110, Gasu_14180, Gasu_14200, Gasu_14270, Gasu_14280, Gasu_14300, Gasu_14320, Gasu_14340, Gasu_14350, Gasu_14440, Gasu_14470, Gasu_14480,
Gasu_14500, Gasu_14560, Gasu_14600, Gasu_14630, Gasu_14670, Gasu_14690, Gasu_14710, Gasu_14720, Gasu_14730, Gasu_14770, Gasu_14810, Gasu_14840, Gasu_14850, Gasu_14860, Gasu_14890, Gasu_14900, Gasu_14940, Gasu_14950, Gasu_14960, Gasu_14990, Gasu_15000, Gasu_15010, Gasu_15020, Gasu_15040, Gasu_15070,
Gasu_15080, Gasu_15090, Gasu_15100, Gasu_15120, Gasu_15140, Gasu_15150, Gasu_15180, Gasu_15190, Gasu_15250, Gasu_15260, Gasu_15270, Gasu_15280, Gasu_15290, Gasu_15300, Gasu_15320, Gasu_15330, Gasu_15340, Gasu_15350, Gasu_15360, Gasu_15390, Gasu_15400, Gasu_15410, Gasu_15440, Gasu_15450, Gasu_15460,
Gasu_15480, Gasu_15510, Gasu_15520, Gasu_15530, Gasu_15560, Gasu_15590, Gasu_15620, Gasu_15630, Gasu_15640, Gasu_15650, Gasu_15660, Gasu_15670, Gasu_15680, Gasu_15690, Gasu_15700, Gasu_15710, Gasu_15720, Gasu_15730, Gasu_15780, Gasu_15790, Gasu_15860, Gasu_15960, Gasu_15990, Gasu_16010, Gasu_16030,
Gasu_16040, Gasu_16060, Gasu_16080, Gasu_16170, Gasu_16180, Gasu_16200, Gasu_16240, Gasu_16260, Gasu_16270, Gasu_16280, Gasu_16290, Gasu_16300, Gasu_16310, Gasu_16340, Gasu_16350, Gasu_16360, Gasu_16390, Gasu_16410, Gasu_16420, Gasu_16440, Gasu_16450, Gasu_16460, Gasu_16490, Gasu_16500, Gasu_16520,
Gasu_16540, Gasu_16550, Gasu_16570, Gasu_16580, Gasu_16590, Gasu_16610, Gasu_16630, Gasu_16650, Gasu_16660, Gasu_16670, Gasu_16680, Gasu_16690, Gasu_16700, Gasu_16710, Gasu_16720, Gasu_16730, Gasu_16740, Gasu_16750, Gasu_16760, Gasu_16780, Gasu_16790, Gasu_16800, Gasu_16820, Gasu_16830, Gasu_16860,
Gasu_16940, Gasu_16950, Gasu_16980, Gasu_17060, Gasu_17070, Gasu_17090, Gasu_17100, Gasu_17110, Gasu_17120, Gasu_17140, Gasu_17170, Gasu_17250, Gasu_17260, Gasu_17280, Gasu_17310, Gasu_17330, Gasu_17340, Gasu_17350, Gasu_17380, Gasu_17410, Gasu_17430, Gasu_17470, Gasu_17520, Gasu_17530, Gasu_17580,
Gasu_17590, Gasu_17600, Gasu_17620, Gasu_17640, Gasu_17680, Gasu_17690, Gasu_17720, Gasu_17730, Gasu_17760, Gasu_17810, Gasu_17840, Gasu_17850, Gasu_17890, Gasu_17960, Gasu_17980, Gasu_18030, Gasu_18060, Gasu_18100, Gasu_18110, Gasu_18120, Gasu_18130, Gasu_18160, Gasu_18170, Gasu_18210, Gasu_18220,
Gasu_18230, Gasu_18240, Gasu_18260, Gasu_18270, Gasu_18290, Gasu_18310, Gasu_18320, Gasu_18340, Gasu_18360, Gasu_18370, Gasu_18380, Gasu_18390, Gasu_18400, Gasu_18410, Gasu_18440, Gasu_18460, Gasu_18480, Gasu_18490, Gasu_18500, Gasu_18540, Gasu_18550, Gasu_18560, Gasu_18570, Gasu_18590, Gasu_18620,
Gasu_18630, Gasu_18700, Gasu_18710, Gasu_18720, Gasu_18740, Gasu_18750, Gasu_18790, Gasu_18800, Gasu_18850, Gasu_18880, Gasu_18910, Gasu_18930, Gasu_18940, Gasu_18970, Gasu_18980, Gasu_18990, Gasu_19000, Gasu_19010, Gasu_19020, Gasu_19030, Gasu_19090, Gasu_19120, Gasu_19130, Gasu_19140, Gasu_19160,
Gasu_19170, Gasu_19180, Gasu_19190, Gasu_19200, Gasu_19220, Gasu_19230, Gasu_19240, Gasu_19260, Gasu_19280, Gasu_19290, Gasu_19300, Gasu_19320, Gasu_19340, Gasu_19370, Gasu_19390, Gasu_19410, Gasu_19430, Gasu_19440, Gasu_19450, Gasu_19460, Gasu_19510, Gasu_19520, Gasu_19560, Gasu_19600, Gasu_19650,
Gasu_19680, Gasu_19700, Gasu_19710, Gasu_19720, Gasu_19760, Gasu_19820, Gasu_19850, Gasu_19860, Gasu_19870, Gasu_19880, Gasu_19900, Gasu_19910, Gasu_19920, Gasu_19930, Gasu_19940, Gasu_19950, Gasu_20010, Gasu_20020, Gasu_20030, Gasu_20040, Gasu_20050, Gasu_20070, Gasu_20160, Gasu_20220, Gasu_20230,
Gasu_20240, Gasu_20250, Gasu_20270, Gasu_20290, Gasu_20300, Gasu_20310, Gasu_20320, Gasu_20340, Gasu_20360, Gasu_20380, Gasu_20390, Gasu_20400, Gasu_20410, Gasu_20420, Gasu_20450, Gasu_20460, Gasu_20490, Gasu_20500, Gasu_20510, Gasu_20530, Gasu_20580, Gasu_20590, Gasu_20620, Gasu_20630, Gasu_20640,
Gasu_20660, Gasu_20670, Gasu_20680, Gasu_20700, Gasu_20710, Gasu_20720, Gasu_20730, Gasu_20750, Gasu_20760, Gasu_20770, Gasu_20780, Gasu_20790, Gasu_20820, Gasu_20840, Gasu_20910, Gasu_20920, Gasu_20950, Gasu_20960, Gasu_20970, Gasu_20980, Gasu_20990, Gasu_21020, Gasu_21030, Gasu_21040, Gasu_21060,
Gasu_21080, Gasu_21110, Gasu_21130, Gasu_21140, Gasu_21150, Gasu_21180, Gasu_21190, Gasu_21210, Gasu_21230, Gasu_21240, Gasu_21250, Gasu_21260, Gasu_21270, Gasu_21280, Gasu_21290, Gasu_21300, Gasu_21310, Gasu_21320, Gasu_21330, Gasu_21360, Gasu_21420, Gasu_21430, Gasu_21440, Gasu_21450, Gasu_21470,
Gasu_21480, Gasu_21500, Gasu_21560, Gasu_21570, Gasu_21600, Gasu_21640, Gasu_21650, Gasu_21690, Gasu_21740, Gasu_21760, Gasu_21790, Gasu_21810, Gasu_21820, Gasu_21830, Gasu_21840, Gasu_21870, Gasu_21900, Gasu_21940, Gasu_21950, Gasu_21980, Gasu_22000, Gasu_22010, Gasu_22060, Gasu_22070, Gasu_22130,
Gasu_22140, Gasu_22150, Gasu_22160, Gasu_22170, Gasu_22190, Gasu_22200, Gasu_22210, Gasu_22220, Gasu_22230, Gasu_22250, Gasu_22260, Gasu_22280, Gasu_22290, Gasu_22300, Gasu_22310, Gasu_22320, Gasu_22350, Gasu_22400, Gasu_22410, Gasu_22420, Gasu_22440, Gasu_22450, Gasu_22470, Gasu_22480, Gasu_22490,
Gasu_22510, Gasu_22520, Gasu_22540, Gasu_22560, Gasu_22580, Gasu_22600, Gasu_22650, Gasu_22660, Gasu_22670, Gasu_22680, Gasu_22690, Gasu_22710, Gasu_22720, Gasu_22740, Gasu_22750, Gasu_22760, Gasu_22770, Gasu_22780, Gasu_22800, Gasu_22830, Gasu_22840, Gasu_22870, Gasu_22890, Gasu_22930, Gasu_22950,
Gasu_22960, Gasu_22980, Gasu_22990, Gasu_23000, Gasu_23010, Gasu_23030, Gasu_23050, Gasu_23060, Gasu_23100, Gasu_23110, Gasu_23140, Gasu_23150, Gasu_23170, Gasu_23190, Gasu_23200, Gasu_23270, Gasu_23280, Gasu_23320, Gasu_23350, Gasu_23360, Gasu_23370, Gasu_23390, Gasu_23400, Gasu_23420, Gasu_23450,
Gasu_23480, Gasu_23500, Gasu_23520, Gasu_23530, Gasu_23560, Gasu_23600, Gasu_23620, Gasu_23650, Gasu_23690, Gasu_23700, Gasu_23720, Gasu_23740, Gasu_23750, Gasu_23770, Gasu_23800, Gasu_23830, Gasu_23840, Gasu_23850, Gasu_23860, Gasu_23870, Gasu_23890, Gasu_23900, Gasu_23910, Gasu_23920, Gasu_23930,
Gasu_23940, Gasu_23970, Gasu_23980, Gasu_23990, Gasu_24000, Gasu_24020, Gasu_24030, Gasu_24040, Gasu_24050, Gasu_24080, Gasu_24090, Gasu_24100, Gasu_24110, Gasu_24120, Gasu_24130, Gasu_24160, Gasu_24170, Gasu_24180, Gasu_24230, Gasu_24240, Gasu_24270, Gasu_24320, Gasu_24330, Gasu_24340, Gasu_24350,
Gasu_24370, Gasu_24390, Gasu_24400, Gasu_24410, Gasu_24430, Gasu_24460, Gasu_24470, Gasu_24490, Gasu_24510, Gasu_24540, Gasu_24550, Gasu_24560, Gasu_24600, Gasu_24610, Gasu_24620, Gasu_24630, Gasu_24640, Gasu_24660, Gasu_24670, Gasu_24680, Gasu_24690, Gasu_24700, Gasu_24730, Gasu_24740, Gasu_24760,
Gasu_24770, Gasu_24790, Gasu_24800, Gasu_24820, Gasu_24850, Gasu_24870, Gasu_24910, Gasu_24940, Gasu_24980, Gasu_24990, Gasu_25030, Gasu_25040, Gasu_25060, Gasu_25070, Gasu_25090, Gasu_25110, Gasu_25150, Gasu_25160, Gasu_25180, Gasu_25210, Gasu_25220, Gasu_25230, Gasu_25260, Gasu_25280, Gasu_25300,
Gasu_25310, Gasu_25340, Gasu_25370, Gasu_25390, Gasu_25410, Gasu_25420, Gasu_25450, Gasu_25470, Gasu_25480, Gasu_25490, Gasu_25500, Gasu_25520, Gasu_25530, Gasu_25570, Gasu_25580, Gasu_25600, Gasu_25610, Gasu_25620, Gasu_25630, Gasu_25640, Gasu_25650, Gasu_25690, Gasu_25700, Gasu_25710, Gasu_25720,
Gasu_25730, Gasu_25750, Gasu_25770, Gasu_25850, Gasu_25870, Gasu_25930, Gasu_25950, Gasu_25960, Gasu_26010, Gasu_26020, Gasu_26030, Gasu_26050, Gasu_26060, Gasu_26070, Gasu_26100, Gasu_26120, Gasu_26140, Gasu_26170, Gasu_26200, Gasu_26250, Gasu_26280, Gasu_26330, Gasu_26340, Gasu_26350, Gasu_26360,
Gasu_26400, Gasu_26420, Gasu_26430, Gasu_26470, Gasu_26490, Gasu_26510, Gasu_26530, Gasu_26540, Gasu_26560, Gasu_26580, Gasu_26590, Gasu_26600, Gasu_26610, Gasu_26620, Gasu_26630, Gasu_26640, Gasu_26650, Gasu_26660, Gasu_26670, Gasu_26690, Gasu_26700, Gasu_26750, Gasu_26770, Gasu_26780, Gasu_26800
